Organism: Tupaia belangeri chinensis. Proteins placed by automatic annotation (unreviewed entries).

Member: L-serine-phosphatidylethanolamine phosphatidyltransferase (EC 2.7.8.29). Genes: TREES_T100004698 (L8YC12)
  a 1,2-diacyl-sn-glycero-3-phosphoethanolamine + L-serine = a 1,2-diacyl-sn-glycero-3-phospho-L-serine + ethanolamine [RHEA:27606]
  1-octadecanoyl-2-(9Z-octadecenoyl)-sn-glycero-3-phosphoethanolamine + L-serine = 1-octadecanoyl-2-(9Z-octadecenoyl)-sn-glycero-3-phospho-L-serine + ethanolamine [RHEA:40795]
  1-(1Z-octadecenyl)-2-(4Z,7Z,10Z,13Z,16Z,19Z-docosahexaenoyl)-sn-glycero-3-phosphoethanolamine + L-serine = 1-(1Z-octadecenyl)-2-(4Z,7Z,10Z,13Z,16Z,19Z-docosahexaenoyl)-sn-glycero-3-phospho-L-serine + ethanolamine [RHEA:41496]
  1-(1Z-octadecenyl)-2-(5Z,8Z,11Z,14Z- eicosatetraenoyl)-sn-glycero-3-phosphoethanolamine + L-serine = 1-(1Z-octadecenyl)-2-(5Z,8Z,11Z,14Z-eicosatetraenoyl)-sn-glycero-3-phospho-L-serine + ethanolamine [RHEA:41604]
  1-(1Z-octadecenyl)-2-(9Z-octadecenoyl)-sn-glycero-3-phosphoethanolamine + L-serine = 1-(1Z-octadecenyl)-2-(9Z-octadecenoyl)-sn-glycero-3-phospho-L-serine + ethanolamine [RHEA:41600]
  1-hexadecanoyl-2-(4Z,7Z,10Z,13Z,16Z,19Z-docosahexaenoyl)-sn-glycero-3-phosphoethanolamine + L-serine = 1-hexadecanoyl-2-(4Z,7Z,10Z,13Z,16Z,19Z-docosahexaenoyl)-sn-glycero-3-phosphoserine + ethanolamine [RHEA:41488]
  1-octadecanoyl-2-(5Z,8Z,11Z,14Z)-eicosatetraenoyl-sn-glycero-3-phosphoethanolamine + L-serine = 1-octadecanoyl-2-(5Z,8Z,11Z,14Z)-eicosatetraenoyl-sn-glycero-3-phosphoserine + ethanolamine [RHEA:41500]
  1-octadecanoyl-2-(4Z,7Z,10Z,13Z,16Z,19Z-docosahexaenoyl)-sn-glycero-3-phosphoethanolamine + L-serine = 1-octadecanoyl-2-(4Z,7Z,10Z,13Z,16Z,19Z-docosahexaenoyl)-sn-glycero-3-phosphoserine + ethanolamine [RHEA:41492]
  1-hexadecanoyl-2-(9Z-octadecenoyl)-sn-glycero-3-phosphoethanolamine + L-serine = 1-hexadecanoyl-2-(9Z-octadecenoyl)-sn-glycero-3-phospho-L-serine + ethanolamine [RHEA:41484]
Member: L-serine-phosphatidylethanolamine phosphatidyltransferase (EC 2.7.8.29). Genes: TREES_T100016367 (L8YGC2)
  a 1,2-diacyl-sn-glycero-3-phosphoethanolamine + L-serine = a 1,2-diacyl-sn-glycero-3-phospho-L-serine + ethanolamine [RHEA:27606]
  a 1,2-diacyl-sn-glycero-3-phosphocholine + L-serine = a 1,2-diacyl-sn-glycero-3-phospho-L-serine + choline [RHEA:45088]

Pathway: phosphatidylserine biosynthesis (phospholipid metabolism) in Tupaia belangeri chinensis.
